Organism: Marchantia polymorpha
Source: MapMan bin assignment (MapMan store resource 538)

Genes assigned to this bin (2):
- mapoly0013s0153
- mapoly0046s0052

MapMan bin: Phytohormone action > abscisic acid > biosynthesis > abscisic aldehyde oxidase
Identifier: 11.1.1.7
Parent bin: Phytohormone action > abscisic acid > biosynthesis
